Serratia sp. L9

Carbohydrate-active enzymes of this genome, by CAZy family (locus or protein name [GenBank protein]).
Taxonomy ID: 3423946
Lineage: cellular organisms; Bacteria; Pseudomonadati; Pseudomonadota; Gammaproteobacteria; Enterobacterales; Yersiniaceae; Serratia; unclassified Serratia (in: enterobacteria)
Glycoside Hydrolases (GH) in 46 proteins; GlycosylTransferases (GT) in 42 proteins; Polysaccharide Lyases (PL) in 3 proteins; Carbohydrate Esterases (CE) in 3 proteins; Auxiliary Activitys (AA) in 1 proteins; Carbohydrate-Binding Modules (CBM) in 6 proteins

GH1 (4): ACQ86O_05060 [XUL97504.1]; ACQ86O_04295 [XUL97390.1]; ACQ86O_19715 [XUL95591.1]; ACQ86O_02560 [XUL97131.1]
GH2 (2): ACQ86O_15250 [XUL94879.1]; ACQ86O_20730 (EbgA) [XUL95745.1]
GH3 (6): ACQ86O_19280 [XUL95520.1]; ACQ86O_23965 (BglX) [XUL96249.1]; ACQ86O_26540 [XUL96652.1]; ACQ86O_02230 (fragment) [XUL97089.1]; ACQ86O_20850 (NagZ) [XUL95762.1]; ACQ86O_02235 (fragment) [XUL97090.1]
GH4 (1): ACQ86O_07115 [XUL97819.1]
GH8 (1): ACQ86O_04185 (BcsZ) [XUL98846.1]
GH13 (2): ACQ86O_23875 (AmyA) [XUL96234.1]; ACQ86O_02140 (TreC) [XUL97076.1]
GH16 (1): ACQ86O_26750 [XUL96684.1]
GH18 (2): ACQ86O_18200 [XUL95345.1]; ACQ86O_04270 [XUL97386.1]
GH18+CBM12 (1): ACQ86O_24780 [XUL96378.1]
GH20 (2): ACQ86O_24735 [XUL96370.1]; ACQ86O_02120 [XUL97073.1]
GH23 (5): ACQ86O_01195 (SltY) [XUL98824.1]; ACQ86O_09760 (MltC) [XUL98237.1]; ACQ86O_17855 [XUL95290.1]; ACQ86O_20375 [XUL95689.1]; ACQ86O_09370 [XUL98181.1]
GH23+CBM50 (1): ACQ86O_27065 (MltD) [XUL96735.1]
GH24 (2): ACQ86O_21150 [XUL98999.1]; ACQ86O_00085 [XUL96752.1]
GH28 (3): ACQ86O_09525 (fragment) [XUL98208.1]; ACQ86O_15010 [XUL94841.1]; ACQ86O_09530 (fragment) [XUL98209.1]
GH31 (2): ACQ86O_11400 [XUL98487.1]; ACQ86O_12015 [XUL98586.1]
GH32 (1): ACQ86O_25330 [XUL96455.1]
GH77 (1): ACQ86O_06910 (MalQ) [XUL97782.1]
GH91 (1): ACQ86O_25320 [XUL96454.1]
GH102 (1): ACQ86O_10955 (MltA) [XUL98417.1]
GH103 (2): ACQ86O_18055 [XUL95324.1]; ACQ86O_00265 (MltB) [XUL96777.1]
GH105 (1): ACQ86O_06230 [XUL97688.1]
GH171 (1): ACQ86O_26550 [XUL96653.1]
GH186 (1): ACQ86O_21060 [XUL98998.1]
GHnc (1): ACQ86O_28030 [XUL99127.1]
GT2 (10): ACQ86O_04195 (BcsA) [XUL97372.1]; ACQ86O_08855 [XUL98102.1]; ACQ86O_16495 [XUL95073.1]; ACQ86O_05815 [XUL97617.1]; ACQ86O_21055 (MdoH) [XUL95796.1]; ACQ86O_16810 [XUL95124.1]; ACQ86O_23080 [XUL96114.1]; ACQ86O_16505 [XUL95075.1]; ACQ86O_23140 [XUL96125.1]; ACQ86O_20150 (ArnC) [XUL95653.1]
GT4 (7): ACQ86O_23110 [XUL96119.1]; ACQ86O_23085 [XUL96115.1]; ACQ86O_16500 [XUL95074.1]; ACQ86O_23125 (fragment) [XUL96122.1]; ACQ86O_05835 [XUL97621.1]; ACQ86O_05830 [XUL97620.1]; ACQ86O_23120 (fragment) [XUL96121.1]
GT5 (1): ACQ86O_06825 (GlgA) [XUL97767.1]
GT9 (7): ACQ86O_05825 [XUL97619.1]; ACQ86O_05870 (RfaC) [XUL97627.1]; ACQ86O_05855 [XUL97624.1]; ACQ86O_05840 (RfaQ) [XUL98863.1]; ACQ86O_05850 [XUL97623.1]; ACQ86O_05875 (RfaF) [XUL97628.1]; ACQ86O_04480 (RfaQ) [XUL97420.1]
GT19 (1): ACQ86O_11140 (LpxB) [XUL98446.1]
GT26 (1): ACQ86O_04075 (WecG) [XUL97355.1]
GT28 (1): ACQ86O_00805 (MurG) [XUL96865.1]
GT30 (1): ACQ86O_05820 (WaaA) [XUL97618.1]
GT35 (2): ACQ86O_06905 (MalP) [XUL97781.1]; ACQ86O_06830 (GlgP) [XUL97768.1]
GT51 (1): ACQ86O_08595 (MtgA) [XUL98064.1]
GT56 (1): ACQ86O_04085 [XUL97357.1]
GT60 (1): ACQ86O_04340 [XUL97399.1]
GT73 (1): ACQ86O_05865 [XUL97626.1]
GT83 (1): ACQ86O_20135 (ArnT) [XUL95651.1]
GT119 (2): ACQ86O_24920 (MrdB) [XUL96398.1]; ACQ86O_00810 (FtsW) [XUL96866.1]
GT120 (1): ACQ86O_04080 (WzyE) [XUL97356.1]
GT121 (1): ACQ86O_05860 (fragment) [XUL97625.1]
GT122 (1): ACQ86O_23115 [XUL96120.1]
GT125 (1): ACQ86O_16490 (fragment) [XUL95072.1]
PL1 (1): ACQ86O_23840 [XUL96229.1]
PL9 (1): ACQ86O_13710 [XUL94634.1]
PL22 (1): ACQ86O_13700 [XUL94633.1]
CE9 (2): ACQ86O_06470 (NagA) [XUL97713.1]; ACQ86O_24765 (NagA) [XUL96375.1]
CE11 (1): ACQ86O_00775 (LpxC) [XUL96859.1]
AA10 (1): ACQ86O_12735 [XUL98697.1]
CBM48+GH13 (1): ACQ86O_06810 (GlgB) [XUL97765.1]
CBM50 (2): ACQ86O_16635 (LysM) [XUL95094.1]; ACQ86O_17645 (MepM) [XUL95251.1]
CBM50+CBM50 (1): ACQ86O_03005 (AmiB) [XUL97202.1]